# Hypoacetylaspartia (SMP0120502, PW121756)

Organism: Mus musculus
Category: Metabolite Pathway / Disease

## Summary
Hypoacetylaspartia, also known as N-acetylaspartate (NAA) deficiency is an extremely rare autosomal recessive inborn error of metabolism (IEM) caused by a mutation in the NAT8L gene. This gene encodes the N-acetylaspartate synthase protein, which catalyzes the formation of N-acetyl-L-aspartate from L-aspartate and acetyl-CoA, with CoA and a hydrogen ion being byproducts. This reaction occurs as part of the aspartate metabolism pathway. This disorder is characterized by a deficiency of NAA in the brain, as shown by magnetic resonance spectroscopy (MRS). Symptoms of the disorder include microcephaly, developmental delays, ataxia and seizures, which have been shown to worsen the ataxia. So, only one patient has been diagnosed with Hypoacetylaspartia.

## Proteins
Adenylosuccinate lyase (Adsl, P54822); Adenylosuccinate synthetase isozyme 2 (Adss2, P46664); Asparagine--tRNA ligase, cytoplasmic (Nars1, Q8BP47); Amine oxidase [flavin-containing] B (Maob, Q8BW75); CAD protein (Cad, B2RQC6); Asparagine synthetase [glutamine-hydrolyzing] (Asns, Q61024); Glutamate decarboxylase 1 (Gad1, P48318); 4-aminobutyrate aminotransferase, mitochondrial (Abat, P61922); Aspartate--tRNA ligase, cytoplasmic (Dars1, Q922B2); Argininosuccinate lyase (Asl, Q91YI0); Aspartoacylase (Aspa, Q8R3P0); D-aspartate oxidase (Ddo, Q922Z0); Argininosuccinate synthase (Ass1, P16460); Threonine aspartase 1 (Tasp1, Q8R1G1)

## Metabolites
Acetic acid; Adenosine monophosphate; Adenosine triphosphate; Adenylsuccinic acid; Ammonia; Argininosuccinic acid; Carbamoyl phosphate; Carbon dioxide; Citrulline; D-Aspartic acid; Fumaric acid; Guanosine diphosphate; Guanosine triphosphate; Hydrogen peroxide; Inosinic acid; L-Arginine; L-Asparagine; L-Aspartic acid; L-Glutamic acid; L-Glutamine; Malonic semialdehyde; N-Acetyl-L-aspartic acid; Oxalacetic acid; Oxoglutaric acid; Oxygen; Phosphate; Pyrophosphate; Ureidosuccinic acid; Water; β-Alanine

## Reactions
1. Oxygen + Water + D-Aspartic acid <=> Ammonia + Hydrogen peroxide + Oxalacetic acid; enzyme: D-aspartate oxidase (Ddo); EC 1.4.3.1; in Peroxisome
2. Water + N-Acetyl-L-aspartic acid <=> L-Aspartic acid + Acetic acid; enzyme: Aspartoacylase (Aspa); EC 3.5.1.15; in Cytoplasm
3. L-Aspartic acid + Inosinic acid + Guanosine triphosphate <=> Adenylsuccinic acid + Phosphate + Guanosine diphosphate; enzyme: Adenylosuccinate synthetase isozyme 1 (Adss2); EC 6.3.4.4; in Cytoplasm
4. Adenylsuccinic acid <=> Fumaric acid + Adenosine monophosphate; enzyme: Adenylosuccinate lyase (Adsl); EC 4.3.2.2; in Cytoplasm
5. L-Aspartic acid + Carbamoyl phosphate <=> Phosphate + Ureidosuccinic acid; enzyme: CAD protein (Cad); in Cytoplasm
6. L-Aspartic acid + Water + Adenosine triphosphate + L-Glutamine <=> Adenosine monophosphate + L-Glutamic acid + L-Asparagine + Pyrophosphate; enzyme: Asparagine synthetase [glutamine-hydrolyzing] (Asns); EC 6.3.5.4; in Cytoplasm
7. Adenosine triphosphate + L-Asparagine + tRNA(Asn) <=> Adenosine monophosphate + L-Asparaginyl-tRNA(Asn) + Pyrophosphate; enzyme: Asparagine--tRNA ligase, cytoplasmic (Nars1); EC 6.1.1.22; in Cytoplasm
8. L-Asparagine + Water => Ammonia + L-Aspartic acid; enzyme: Threonine aspartase 1 (Tasp1); in Lysosome
9. L-Aspartic acid => Carbon dioxide + β-Alanine; enzyme: Glutamate decarboxylase 1 (Gad1); EC 4.1.1.15; in Cytoplasm
10. Oxoglutaric acid + β-Alanine => L-Glutamic acid + Malonic semialdehyde; enzyme: 4-aminobutyrate aminotransferase, mitochondrial (Abat); in Mitochondrion
11. L-Aspartic acid + Adenosine triphosphate + tRNA(Asp) <=> Adenosine monophosphate + L-Aspartyl-tRNA(Asp) + Pyrophosphate; enzyme: Aspartate--tRNA ligase, cytoplasmic (Dars1); EC 6.1.1.12; in Cytoplasm
12. Water + Oxygen + L-Aspartic acid <=> Oxalacetic acid + Hydrogen peroxide + Ammonia; enzyme: Amine oxidase [flavin-containing] B (Maob); EC 1.4.3.2; in Lysosome
13. L-Aspartic acid + Citrulline + Adenosine triphosphate => Adenosine monophosphate + Argininosuccinic acid + Pyrophosphate; enzyme: Argininosuccinate synthase (Ass1); EC 6.3.4.5; in Cytoplasm
14. 2 Argininosuccinic acid => Fumaric acid + L-Arginine; enzyme: Argininosuccinate lyase (Asl); EC 4.3.2.1; in Cytoplasm

## Linked pathways
Histidine Metabolism (SMP0000044) via L-Aspartic acid; Nicotinate and Nicotinamide Metabolism (SMP0000048) via L-Aspartic acid; Pyrimidine Metabolism (SMP0000046) via β-Alanine; Urea Cycle (SMP0000059) via L-Aspartic acid, Citrulline; beta-Alanine Metabolism (SMP0000007) via L-Aspartic acid; Glycine and Serine Metabolism (SMP0000004) via L-Aspartic acid; Arginine and Proline Metabolism (SMP0000020) via L-Aspartic acid; Pantothenate and CoA Biosynthesis (SMP0000027) via β-Alanine

## References
PMID 16802720, PMID 16141072, PMID 15489334, PMID 21183079, PMID 12106047, PMID 11471062, PMID 1708740, PMID 12060739, PMID 19468303